Peptidyl-diphthamide biosynthesis in Fusarium pseudograminearum CS3096

Class: Protein modification. Proteins placed by automatic annotation (unreviewed entries).

Member: 2-(3-amino-3-carboxypropyl)histidine synthase (EC 2.5.1.108). Genes: FPSE_06400 (K3VGI1)
  L-histidyl-[translation elongation factor 2] + S-adenosyl-L-methionine = 2-[(3S)-amino-3-carboxypropyl]-L-histidyl-[translation elongation factor 2] + S-methyl-5'-thioadenosine + H(+) [RHEA:36783]
Member: diphthine methyl ester synthase (EC 2.1.1.314). Genes: FPSE_05908 (K3VHM5)
  2-[(3S)-amino-3-carboxypropyl]-L-histidyl-[translation elongation factor 2] + 4 S-adenosyl-L-methionine = diphthine methyl ester-[translation elongation factor 2] + 4 S-adenosyl-L-homocysteine + 3 H(+) [RHEA:42652]
Member. Genes: FPSE_02960 (K3VPF5)
  [3Fe-4S](1+)-[protein] + Fe(2+)-[Dph3] = [3Fe-4S](0)-[protein] + Fe(3+)-[Dph3] [RHEA:71235]
  2 [3Fe-4S](0)-[protein] + 2 Fe(2+)-[Dph3] + NADH = 2 [4Fe-4S](1+)-[protein] + 2 [Dph3] + NAD(+) + H(+) [RHEA:71239]
Other members. Genes: FPSE_11818 (K3V4G9), FPSE_09448 (K3VAE0)
